chorismate biosynthesis from 3-dehydroquinate in Halopteris paniculata
Subsystem of phaeogem Halopteris paniculata, a genome-scale metabolic model of Halopteris paniculata. It holds 5 reactions and 6 genes.

reaction | equation | compartment | EC | gene rule | PMID
3-Dehydroquinate hydro-lyase | 3-dehydroquinate ⇌ H2O + 3-dehydroshikimate | cytosol | - | (H_paniculata_contig807_16077_1) or (H_paniculata_contig10409_275_1) or (H_paniculata_contig7634_15627_1 and H_paniculata_contig807_16077_1) | -
Shikimate:NADP+ 5-oxidoreductase | H+ + 3-dehydroshikimate + NADPH → shikimate + NADP+ | cytosol | - | H_paniculata_contig10409_275_1 | -
ATP:shikimate 3-phosphotransferase | shikimate + ATP → H+ + shikimate 3-phosphate + ADP | cytosol | - | (H_paniculata_contig1824_4444_1) or (H_paniculata_contig10409_275_1) | -
Phosphoenolpyruvate:3-phosphoshikimate | shikimate 3-phosphate + phosphoenolpyruvate ⇌ phosphate + 5-enolpyruvoyl-shikimate 3-phosphate | cytosol | - | H_paniculata_contig10409_275_1 | -
5-O-(1-Carboxyvinyl)-3-phosphoshikimate phosphate-lyase | 5-enolpyruvoyl-shikimate 3-phosphate → chorismate + phosphate | cytosol | - | (H_paniculata_contig2759_7548_1) or (H_paniculata_contig3838_10053_1 and H_paniculata_contig2759_7548_1) | -

Genes: H_paniculata_contig10409_275_1, H_paniculata_contig807_16077_1, H_paniculata_contig7634_15627_1, H_paniculata_contig2759_7548_1, H_paniculata_contig3838_10053_1, H_paniculata_contig1824_4444_1